2-deoxy-D-ribose 1-phosphate degradation in Luteococcus japonicus LSP_Lj1

Class: Carbohydrate degradation. Proteins placed by automatic annotation (unreviewed entries).

Sub-pathway: D-glyceraldehyde 3-phosphate and acetaldehyde from 2-deoxy-alpha-D-ribose 1-phosphate
Step 2 of 2: deoxyribose-phosphate aldolase (EC 4.1.2.4). Genes: deoC (FM114_00680, A0A1R4I9K3)
  2-deoxy-D-ribose 5-phosphate = D-glyceraldehyde 3-phosphate + acetaldehyde [RHEA:12821]
